Quorum sensing - Virgibacillus natechei
KEGG pathway vnt02024
Organism: Virgibacillus natechei (Prokaryotes > Bacteria > Bacilli > Virgibacillus)
Derived from the reference map by orthology, which does not show that the pathway is active here.
Only part of this genome's gene assignments is listed here.
Class: Cellular Processes > Cellular community - prokaryotes

## Interactions and regulation (reference wiring, genes placed by orthology)
- OLD84_06865 [luxS] is linked to R-THMF (relation type not given).

## Genes
- trpE (OLD84_03335): anthranilate synthase component I [K01657; EC 4.1.3.27]
- OLD84_07150: fatty acid--CoA ligase family protein [K01897; EC 6.2.1.3]
- OLD84_14345: ABC transporter ATP-binding protein [K01995]
- secA (OLD84_13250): preprotein translocase subunit SecA [K03070; EC 7.4.2.8]
- secE (OLD84_01310): preprotein translocase subunit SecE [K03073]
- secG (OLD84_12925): preprotein translocase subunit SecG [K03075]
- secY (OLD84_01485): preprotein translocase subunit SecY [K03076]
- ffh (OLD84_08900): signal recognition particle subunit SRP54 [K03106; EC 3.6.5.4]
- ftsY (OLD84_08890): fused signal recognition particle receptor [K03110]
- yajC (OLD84_11470): preprotein translocase subunit YajC [K03210]
- spoIIIJ (OLD84_19295): YidC/Oxa1 family membrane protein insertase [K03217]
- hfq (OLD84_09435): host factor-I protein [K03666]
- OLD84_06865: S-ribosylhomocysteine lyase [K07173; EC 4.4.1.21]
- spo0A (OLD84_10625): two-component system, response regulator, stage 0 sporulation protein A [K07699]
- ribD (OLD84_05350): diaminohydroxyphosphoribosylaminopyrimidine deaminase / 5-amino-6-(5-phosphoribosylamino)uracil reductase [K11752; EC 3.5.4.26, 1.1.1.193]
- secDF (OLD84_11445): SecD/SecF fusion protein [K12257]
